ecModel (Yeast-Species-GEMs, ec_Naumovozyma_castellii_GEM): Aminoacyl-tRNA biosynthesis
Organism: Naumovozyma castellii
38 reactions and 38 genes.

reaction | equation | compartment | EC | gene rule | PMID
arginyl-tRNA synthetase | ATP + L-arginine + tRNA(Arg) -> AMP + Arg-tRNA(Arg) + diphosphate | cytoplasm | 6.1.1.19 | YDR341C | -
arginyl-tRNA synthetase | ATP + L-arginine + tRNA(Arg) -> AMP + Arg-tRNA(Arg) + diphosphate | mitochondrion | 6.1.1.19 | MSR1 | -
Asparaginyl-tRNA synthetase | ATP + L-asparagine + tRNA(Asn) -> AMP + Asn-tRNA(Asn) + diphosphate | cytoplasm | 6.1.1.22 | DED81 | -
asparaginyl-tRNA synthetase, miotchondrial | ATP + L-asparagine + tRNA(Asn) -> AMP + Asn-tRNA(Asn) + diphosphate | mitochondrion | 6.1.1.22 | SLM5 | -
Aspartyl-tRNA synthetase | ATP + L-aspartate + tRNA(Asp) -> AMP + Asp-tRNA(Asp) + diphosphate | cytoplasm | 6.1.1.12 | DPS1 | -
Aspartyl-tRNA synthetase | ATP + L-aspartate + tRNA(Asp) -> AMP + Asp-tRNA(Asp) + diphosphate | mitochondrion | 6.1.1.12 | MSD1 | -
cysteinyl-tRNA synthetase | ATP + L-cysteine + tRNA(Cys) -> AMP + Cys-tRNA(Cys) + diphosphate | cytoplasm | 6.1.1.16 | YNL247W | -
glutaminyl-tRNA synthetase | ATP + L-glutamine + tRNA(Gln) -> AMP + diphosphate + Gln-tRNA(Gln) | cytoplasm | 6.1.1.18 | GLN4 | -
glutamyl-tRNA synthetase | ATP + L-glutamate + tRNA(Glu) -> AMP + diphosphate + Glu-tRNA(Glu) | cytoplasm | 6.1.1.17 | GUS1 | -
glutamyl-tRNA synthetase | ATP + L-glutamate + tRNA(Glu) -> AMP + diphosphate + Glu-tRNA(Glu) | mitochondrion | 6.1.1.17 | MSE1 | -
glycyl-tRNA synthetase | ATP + L-glycine + tRNA(Gly) -> AMP + diphosphate + Gly-tRNA(Gly) | cytoplasm | 6.1.1.14 | GRS1 or GRS2 | -
histidyl-tRNA synthetase | ATP + L-histidine + tRNA(His) -> AMP + diphosphate + His-tRNA(His) | cytoplasm | 6.1.1.21 | HTS1 | -
histidyl-tRNA synthetase | ATP + L-histidine + tRNA(His) -> AMP + diphosphate + His-tRNA(His) | mitochondrion | 6.1.1.21 | HTS1 | -
isoleucyl-tRNA synthetase | ATP + L-isoleucine + tRNA(Ile) -> AMP + diphosphate + Ile-tRNA(Ile) | cytoplasm | 6.1.1.5 | ILS1 | -
isoleucyl-tRNA synthetase | ATP + L-isoleucine + tRNA(Ile) -> AMP + diphosphate + Ile-tRNA(Ile) | mitochondrion | 6.1.1.5 | ISM1 | -
leucyl-tRNA synthetase | ATP + L-leucine + tRNA(Leu) -> AMP + diphosphate + Leu-tRNA(Leu) | cytoplasm | 6.1.1.4 | CDC60 | -
leucyl-tRNA synthetase | ATP + L-leucine + tRNA(Leu) -> AMP + diphosphate + Leu-tRNA(Leu) | mitochondrion | 6.1.1.4 | NAM2 | -
methionyl-tRNA synthetase | ATP + L-methionine + tRNA(Met) -> AMP + diphosphate + Met-tRNA(Met) | cytoplasm | 6.1.1.10 | MES1 | -
methionyl-tRNA synthetase | ATP + L-methionine + tRNA(Met) -> AMP + diphosphate + Met-tRNA(Met) | mitochondrion | 6.1.1.10 | MSM1 | -
methionyl-tRNA formyltransferase | 10-formyl-THF + Met-tRNA(Met) -> fMet-tRNA(fMet) + H+ + THF | mitochondrion | 2.1.2.9 | FMT1 | -
phenylalanyl-tRNA synthetase | ATP + L-phenylalanine + tRNA(Phe) -> AMP + diphosphate + Phe-tRNA(Phe) | cytoplasm | 6.1.1.20 | FRS2 and FRS1 | -
phenylalanyl-tRNA synthetase | ATP + L-phenylalanine + tRNA(Phe) -> AMP + diphosphate + Phe-tRNA(Phe) | mitochondrion | 6.1.1.20 | MSF1 | -
prolyl-tRNA synthetase | ATP + L-proline + tRNA(Pro) -> AMP + diphosphate + H+ + Pro-tRNA(Pro) | cytoplasm | 6.1.1.15 | NCAS0A09030 | -
seryl-tRNA synthetase | ATP + L-serine + tRNA(Ser) -> AMP + diphosphate + Ser-tRNA(Ser) | cytoplasm | 6.1.1.11 | SES1 or DIA4 | -
threonyl-tRNA synthetase | ATP + L-threonine + tRNA(Thr) -> AMP + diphosphate + Thr-tRNA(Thr) | cytoplasm | 6.1.1.3 | THS1 | -
threonyl-tRNA synthetase | ATP + L-threonine + tRNA(Thr) -> AMP + diphosphate + Thr-tRNA(Thr) | mitochondrion | 6.1.1.3 | MST1 | -
tryptophanyl-tRNA synthetase | ATP + L-tryptophan + tRNA(Trp) -> AMP + diphosphate + Trp-tRNA(Trp) | cytoplasm | 6.1.1.2 | WRS1 | -
tryptophanyl-tRNA synthetase | ATP + L-tryptophan + tRNA(Trp) -> AMP + diphosphate + Trp-tRNA(Trp) | mitochondrion | 6.1.1.2 | MSW1 | -
valyl-tRNA synthetase | ATP + L-valine + tRNA(Val) -> AMP + diphosphate + Val-tRNA(Val) | cytoplasm | 6.1.1.9 | VAS1 | -
valyl-tRNA synthetase | ATP + L-valine + tRNA(Val) -> AMP + diphosphate + Val-tRNA(Val) | mitochondrion | 6.1.1.9 | VAS1 | -
alanyl-tRNA synthetase (No1) | ATP + L-alanine + tRNA(Ala) + 0.00012626 prot_G0VFN2 -> Ala-tRNA(Ala) + AMP + diphosphate | cytoplasm | - | ALA1 | -
amidase (arm) | 4-guanidinobutanamide + H2O -> pmet_r_0199 | cytoplasm | - | AMD2 or HER2 | -
amidase (No1) | pmet_r_0199 + 0.00023148 prot_G0VBL6 -> 4-guanidinobutanoic acid + ammonium | cytoplasm | - | AMD2 | -
amidase (No2) | pmet_r_0199 + 0.00023148 prot_G0VGS9 -> 4-guanidinobutanoic acid + ammonium | cytoplasm | - | HER2 | -
lysyl-tRNA synthetase (No1) | ATP + L-lysine + tRNA(Lys) + 4.7893e-05 prot_G0V820 -> AMP + diphosphate + Lys-tRNA(Lys) | cytoplasm | - | KRS1 | -
lysyl-tRNA synthetase (No1) | ATP [mitochondrion] + L-lysine [mitochondrion] + tRNA(Lys) [mitochondrion] + 4.7893e-05 prot_G0VK43 [cytoplasm] -> AMP [mitochondrion] + diphosphate [mitochondrion] + Lys-tRNA(Lys) [mitochondrion] | several | - | MSK1 | -
tyrosyl-tRNA synthetase (No1) | ATP + L-tyrosine + tRNA(Tyr) + 6.0386e-05 prot_G0VE49 -> AMP + diphosphate + Tyr-tRNA(Tyr) | cytoplasm | - | TYS1 | -
tyrosyl-tRNA synthetase (No1) | ATP [mitochondrion] + L-tyrosine [mitochondrion] + tRNA(Tyr) [mitochondrion] + 6.0386e-05 prot_G0VBF3 [cytoplasm] -> AMP [mitochondrion] + diphosphate [mitochondrion] + Tyr-tRNA(Tyr) [mitochondrion] | several | - | MSY1 | -

Genes: YDR341C, MSR1, DED81, SLM5, DPS1, MSD1, YNL247W, GLN4, GUS1, MSE1, GRS1, GRS2, HTS1, ILS1, ISM1, CDC60, NAM2, FMT1, MES1, MSM1, FRS2, FRS1, MSF1, NCAS0A09030, SES1, DIA4, THS1, MST1, WRS1, MSW1, VAS1, ALA1, AMD2, HER2, KRS1, MSK1, TYS1, MSY1